# Cell cycle organisation > cytokinesis > preprophase microtubule organization > TON1-TRM-PP2A (TTP) preprophase band formation complex > component TRM

Organism: Phyllostachys edulis
Source: MapMan bin assignment (PLAZA 5.0)

Genes assigned to this bin (6):
- PH02Gene16531
- PH02Gene18085
- PH02Gene20368
- PH02Gene20854
- PH02Gene44997
- PH02Gene45023

Identifier: 13.4.1.2.2
Parent bin: Cell cycle organisation > cytokinesis > preprophase microtubule organization > TON1-TRM-PP2A (TTP) preprophase band formation complex
